A KEGG organism pathway
Organism: Qipengyuania gelatinilytica (Prokaryotes > Bacteria > Alphaproteobacteria > Qipengyuania)
Genes are placed on KEGG's reference pathway by orthology. The organism may not use every step.

Reactions
- Succinate semialdehyde => Succinate. Succinate semialdehyde + NAD+ + H2O <=> Succinate + NADH + H+ (R00713, EC 1.2.1.16). Catalysed by succinate-semialdehyde dehydrogenase / glutarate-semialdehyde dehydrogenase: K3136_11940, K3136_09695.
- Succinate semialdehyde => Succinate. Succinate semialdehyde + NADP+ + H2O <=> Succinate + NADPH + H+ (R00714, EC 1.2.1.16, 1.2.1.79). Catalysed by succinate-semialdehyde dehydrogenase / glutarate-semialdehyde dehydrogenase: K3136_11940, K3136_09695.
- L-Glutamate <=> Ammonia + 2-Oxoglutarate. L-Glutamate + NAD+ + H2O <=> 2-Oxoglutarate + Ammonia + NADH + H+ (R00243, EC 1.4.1.2). Catalysed by glutamate dehydrogenase: K3136_07825.
- L-Glutamate <=> Ammonia + 2-Oxoglutarate. L-Glutamate + NADP+ + H2O <=> 2-Oxoglutarate + Ammonia + NADPH + H+ (R00248, EC 1.4.1.13, 1.4.1.4). Catalysed by glutamate dehydrogenase (NADP+): gdhA (K3136_02565); glutamate synthase (NADPH) large chain: gltB (K3136_07595); glutamate synthase (NADPH) small chain: K3136_07600.
- L-Glutamine + 2-Oxoglutarate => L-Glutamate. 2 L-Glutamate + NADP+ <=> L-Glutamine + 2-Oxoglutarate + NADPH + H+ (R00114, EC 1.4.1.13). Catalysed by glutamate synthase (NADPH) large chain: gltB; glutamate synthase (NADPH) small chain: K3136_07600.
- L-Glutamate => L-Glutamine. ATP + L-Glutamate + Ammonia <=> ADP + Orthophosphate + L-Glutamine (R00253, EC 6.3.1.2). Catalysed by glutamine synthetase: glnA (K3136_12110).
- L-Glutamine => Ammonia + L-Glutamate. L-Glutamine + H2O <=> L-Glutamate + Ammonia (R00256, EC 3.5.1.2, 6.3.5.5). Catalysed by glutaminase: K3136_04895; carbamoyl-phosphate synthase large subunit: carB (K3136_01945), K3136_03140; carbamoyl-phosphate synthase small subunit: carA (K3136_01955); phosphoribosylformylglycinamidine synthase subunit PurQ / glutaminase: purQ (K3136_04400).
- L-Glutamine => Carbamoyl phosphate. 2 ATP + L-Glutamine + HCO3- + H2O <=> 2 ADP + Orthophosphate + L-Glutamate + Carbamoyl phosphate (R00575, EC 6.3.5.5). Catalysed by carbamoyl-phosphate synthase large subunit: carB, K3136_03140; carbamoyl-phosphate synthase small subunit: carA.
- L-Glutamine => D-Glucosamine 6-phosphate. L-Glutamine + D-Fructose 6-phosphate <=> L-Glutamate + D-Glucosamine 6-phosphate (R00768, EC 2.6.1.16). Catalysed by glutamine---fructose-6-phosphate transaminase (isomerizing): glmS (K3136_04410).
- L-Glutamine => 5-Phosphoribosylamine. 5-Phosphoribosylamine + Diphosphate + L-Glutamate <=> L-Glutamine + 5-Phospho-alpha-D-ribose 1-diphosphate + H2O (R01072, EC 2.4.2.14). Catalysed by amidophosphoribosyltransferase: purF (K3136_00790).
- (S)-1-Pyrroline-5-carboxylate <=> L-Glutamate. (S)-1-Pyrroline-5-carboxylate + NAD+ + 2 H2O <=> L-Glutamate + NADH + H+ (R00707, EC 1.2.1.88). Catalysed by RHH-type transcriptional regulator, proline utilization regulon repressor / proline dehydrogenase / delta 1-pyrroline-5-carboxylate dehydrogenase: putA (K3136_07485).
- (S)-1-Pyrroline-5-carboxylate <=> L-Glutamate. (S)-1-Pyrroline-5-carboxylate + NADP+ + 2 H2O <=> L-Glutamate + NADPH + H+ (R00708, EC 1.2.1.88). Catalysed by RHH-type transcriptional regulator, proline utilization regulon repressor / proline dehydrogenase / delta 1-pyrroline-5-carboxylate dehydrogenase: putA.
- Pyruvate => L-Alanine. L-Alanine + NAD+ + H2O <=> Pyruvate + Ammonia + NADH + H+ (R00396, EC 1.4.1.1). Catalysed by alanine dehydrogenase: ald (K3136_07095).
- L-Aspartate => Oxaloacetate. L-Aspartate + H2O + Oxygen <=> Oxaloacetate + Ammonia + Hydrogen peroxide (R00357, EC 1.4.3.16). Catalysed by L-aspartate oxidase: nadB (K3136_07385).
- L-Asparagine => L-Aspartate. L-Asparagine + H2O <=> L-Aspartate + Ammonia (R00485, EC 3.5.1.1). Catalysed by L-asparaginase: K3136_04765; L-asparaginase / beta-aspartyl-peptidase: K3136_10275.
- L-Aspartate <=> D-Aspartate (R00491, EC 5.1.1.13). Catalysed by aspartate racemase: K3136_04485.
- L-Aspartate <=> L-Asparagine. ATP + L-Aspartate + L-Glutamine + H2O <=> AMP + Diphosphate + L-Asparagine + L-Glutamate (R00578, EC 6.3.5.4). Catalysed by asparagine synthase (glutamine-hydrolysing): K3136_07970.
- L-Aspartate => N6-(1,2-Dicarboxyethyl)-AMP. GTP + IMP + L-Aspartate <=> GDP + Orthophosphate + N6-(1,2-Dicarboxyethyl)-AMP (R01135, EC 6.3.4.4). Catalysed by adenylosuccinate synthase: K3136_04830.
- N6-(1,2-Dicarboxyethyl)-AMP => Fumarate. N6-(1,2-Dicarboxyethyl)-AMP <=> Fumarate + AMP (R01083, EC 4.3.2.2). Catalysed by adenylosuccinate lyase: purB (K3136_00245).
- L-Aspartate => N-Carbamoyl-L-aspartate. Carbamoyl phosphate + L-Aspartate <=> Orthophosphate + N-Carbamoyl-L-aspartate (R01397, EC 2.1.3.2). Catalysed by aspartate carbamoyltransferase catalytic subunit: K3136_11520.
- L-Aspartate => N-(L-Arginino)succinate. ATP + L-Citrulline + L-Aspartate <=> AMP + Diphosphate + N-(L-Arginino)succinate (R01954, EC 6.3.4.5). Catalysed by argininosuccinate synthase: K3136_02340.
- N-(L-Arginino)succinate => Fumarate. N-(L-Arginino)succinate <=> Fumarate + L-Arginine (R01086, EC 4.3.2.1). Catalysed by argininosuccinate lyase: argH (K3136_04795).

This pathway is Alanine, aspartate and glutamate metabolism - Qipengyuania gelatinilytica.
KEGG pathway qge00250
Class: Metabolism > Amino acid metabolism
